L-proline biosynthesis in Metapseudomonas lalkuanensis

Class: Amino-acid biosynthesis. Proteins placed by automatic annotation (unreviewed entries).

Sub-pathway: L-glutamate 5-semialdehyde from L-glutamate
Step 1 of 2: glutamate 5-kinase (EC 2.7.2.11). Genes: proB (FXN65_04235, A0A5J6QKE2)
  L-glutamate + ATP = L-glutamyl 5-phosphate + ADP [RHEA:14877]
Step 2 of 2: glutamate-5-semialdehyde dehydrogenase (EC 1.2.1.41). Genes: proA (FXN65_03605, A0A5J6QK25)
  L-glutamate 5-semialdehyde + phosphate + NADP(+) = L-glutamyl 5-phosphate + NADPH + H(+) [RHEA:19541]

Sub-pathway: L-proline from L-glutamate 5-semialdehyde
Step 1 of 1: pyrroline-5-carboxylate reductase (EC 1.5.1.2). Genes: proC (FXN65_01410, A0A5J6QEL9)
  L-proline + NAD(+) = (S)-1-pyrroline-5-carboxylate + NADH + 2 H(+) [RHEA:14105]
  L-proline + NADP(+) = (S)-1-pyrroline-5-carboxylate + NADPH + 2 H(+) [RHEA:14109]
